Organism: Magnusiomyces paraingens. Proteins placed by automatic annotation (unreviewed entries).

Sub-pathway: L-glutamate from 2-oxoglutarate and L-glutamine (NAD(+) route)
Step 1 of 1: glutamate synthase (NADH) (EC 1.4.1.14). Genes: SAPINGB_P004722 (A0A5E8BW52)
  2 L-glutamate + NAD(+) = L-glutamine + 2-oxoglutarate + NADH + H(+) [RHEA:13753]

Pathway: L-glutamate biosynthesis via GLT pathway (amino-acid biosynthesis) in Magnusiomyces paraingens.
